ADP-L-glycero-beta-D-manno-heptose biosynthesis in Desulfomicrobium norvegicum

Class: Nucleotide-sugar biosynthesis. Proteins placed by automatic annotation (unreviewed entries).

Sub-pathway: ADP-L-glycero-beta-D-manno-heptose from D-glycero-beta-D-manno-heptose 7-phosphate
Step 4 of 4: ADP-glyceromanno-heptose 6-epimerase (EC 5.1.3.20). Genes: hldD (SAMN05421830_101786, A0A8G2C0N6)
  ADP-D-glycero-beta-D-manno-heptose = ADP-L-glycero-beta-D-manno-heptose [RHEA:17577]
